Pathway: Novobiocin biosynthesis - Mycolicibacterium fallax
KEGG pathway mfx00401
Organism: Mycolicibacterium fallax (Prokaryotes > Bacteria > Actinomycetota > Mycolicibacterium)
Genes are placed on KEGG's reference pathway by orthology. The organism may not use every step.
Class: Metabolism > Biosynthesis of other secondary metabolites

Reactions
L-Tyrosine <=> 3-(4-Hydroxyphenyl)pyruvate. L-Tyrosine + 2-Oxoglutarate <=> 3-(4-Hydroxyphenyl)pyruvate + L-Glutamate (R00734, EC 2.6.1.9). Catalysed by histidinol-phosphate aminotransferase: hisC (MFAL_07090), pat (MFAL_28700).
Prephenate => 3-(4-Hydroxyphenyl)pyruvate. Prephenate + NAD+ <=> 3-(4-Hydroxyphenyl)pyruvate + CO2 + NADH + H+ (R01728, EC 1.3.1.12). Catalysed by prephenate dehydrogenase: tyrA (MFAL_28880).
